Malonyl-CoA biosynthesis in Erythrobacter aureus

Class: Lipid metabolism. Proteins placed by automatic annotation (unreviewed entries).

Sub-pathway: malonyl-CoA from acetyl-CoA
Step 1 of 1: biotin carboxylase (EC 6.3.4.14). Genes: accC (DVR09_07470, A0A345YE45)
  N(6)-biotinyl-L-lysyl-[protein] + hydrogencarbonate + ATP = N(6)-carboxybiotinyl-L-lysyl-[protein] + ADP + phosphate + H(+) [RHEA:13501]
Step 1 of 1: acetyl-CoA carboxytransferase (EC 2.1.3.15). Genes: accA (DVR09_08310, A0A345YEI9), accD (DVR09_11185, A0A345YFW4)
  N(6)-carboxybiotinyl-L-lysyl-[protein] + acetyl-CoA = N(6)-biotinyl-L-lysyl-[protein] + malonyl-CoA [RHEA:54728]
